Glyoxylate and dicarboxylate metabolism - Vibrio tubiashii
KEGG pathway vtu00630
Organism: Vibrio tubiashii (Prokaryotes > Bacteria > other Gammaproteobacteria > Vibrio)
Derived from the reference map by orthology, which does not show that the pathway is active here.
Only part of this genome's gene assignments is listed here.
Class: Metabolism > Carbohydrate metabolism

Glyoxylate cycle (module M00012, complete in this genome)
1. Acetyl-CoA + Oxaloacetate <=> Citrate. Citrate + CoA <=> Acetyl-CoA + H2O + Oxaloacetate (R00351, EC 2.3.3.1, 2.3.3.5). Catalysed by citrate synthase: gltA (IX91_04110), IX91_24070; 2-methylcitrate synthase: IX91_07220.
2. Citrate <=> cis-Aconitate. Citrate <=> cis-Aconitate + H2O (R01325, EC 4.2.1.3). Catalysed by aconitate hydratase 2 / 2-methylisocitrate dehydratase: IX91_02400; aconitate hydratase A / 2-methylisocitrate dehydratase: IX91_24075.
3. cis-Aconitate <=> Isocitrate. Isocitrate <=> cis-Aconitate + H2O (R01900, EC 4.2.1.3). Catalysed by aconitate hydratase 2 / 2-methylisocitrate dehydratase: IX91_02400; aconitate hydratase A / 2-methylisocitrate dehydratase: IX91_24075.
4. Isocitrate => Glyoxylate. Isocitrate <=> Succinate + Glyoxylate (R00479, EC 4.1.3.1). Catalysed by isocitrate/methylisocitrate lyase: IX91_03275.
5. Acetyl-CoA + Glyoxylate <=> (S)-Malate. (S)-Malate + CoA <=> Acetyl-CoA + H2O + Glyoxylate (R00472, EC 2.3.3.9). Catalysed by malate synthase: IX91_03270, IX91_23460.
6. (S)-Malate <=> Oxaloacetate. (S)-Malate + NAD+ <=> Oxaloacetate + NADH + H+ (R00342, EC 1.1.1.37). Catalysed by malate dehydrogenase: IX91_13315.

Further reactions
Acetyl-CoA => Acetoacetyl-CoA. 2 Acetyl-CoA <=> CoA + Acetoacetyl-CoA (R00238, EC 2.3.1.9). Catalysed by acetyl-CoA C-acetyltransferase: IX91_17095, IX91_20220, IX91_20835.
Acetoacetyl-CoA => (R)-3-Hydroxybutanoyl-CoA. (R)-3-Hydroxybutanoyl-CoA + NADP+ <=> Acetoacetyl-CoA + NADPH + H+ (R01977, EC 1.1.1.36). Catalysed by acetoacetyl-CoA reductase: IX91_20225.
2-Phosphoglycolate => Glycolate. 2-Phosphoglycolate + H2O <=> Glycolate + Orthophosphate (R01334, EC 3.1.3.18). Catalysed by phosphoglycolate phosphatase: IX91_14135.
Hydrogen peroxide => Oxygen. 2 Hydrogen peroxide <=> Oxygen + 2 H2O (R00009, EC 1.11.1.6). Catalysed by catalase: IX91_24645.
Glyoxylate + L-Glutamate => 2-Oxoglutarate + Glycine. Glycine + 2-Oxoglutarate <=> Glyoxylate + L-Glutamate (R00372, EC 2.6.1.44). Catalysed by alanine-glyoxylate transaminase / serine-glyoxylate transaminase / serine-pyruvate transaminase: IX91_13515.
Glyoxylate => Glycine. L-Alanine + Glyoxylate <=> Pyruvate + Glycine (R00369, EC 2.6.1.44). Catalysed by alanine-glyoxylate transaminase / serine-glyoxylate transaminase / serine-pyruvate transaminase: IX91_13515.
Glycine => L-Serine. 5,10-Methylenetetrahydrofolate + Glycine + H2O <=> Tetrahydrofolate + L-Serine (R00945, EC 2.1.2.1). Catalysed by glycine hydroxymethyltransferase: IX91_06610, glyA (IX91_11670), glyA (IX91_17675), IX91_24660.
L-Serine + Glyoxylate <=> Hydroxypyruvate + Glycine (R00588, EC 2.6.1.45). Catalysed by alanine-glyoxylate transaminase / serine-glyoxylate transaminase / serine-pyruvate transaminase: IX91_13515.
Hydroxypyruvate => D-Glycerate. D-Glycerate + NAD+ <=> Hydroxypyruvate + NADH + H+ (R01388, EC 1.1.1.29). Catalysed by glycerate dehydrogenase: IX91_13270.
Glycine => Ammonia. Glycine + Tetrahydrofolate + NAD+ <=> 5,10-Methylenetetrahydrofolate + Ammonia + CO2 + NADH + H+ (R01221, EC 1.4.1.27). Catalysed by glycine cleavage system P protein (glycine dehydrogenase): IX91_17660; dihydrolipoyl dehydrogenase: IX91_02315; glycine cleavage system T protein (aminomethyltransferase): gcvT (IX91_17685).
Glyoxylate => 2-Hydroxy-3-oxopropanoate. 2 Glyoxylate <=> 2-Hydroxy-3-oxopropanoate + CO2 (R00013, EC 4.1.1.47). Catalysed by tartronate-semialdehyde synthase: IX91_23455.
Formate <=> CO2. Formate + NAD+ <=> H+ + CO2 + NADH (R00519, EC 1.17.1.9). Catalysed by formate dehydrogenase major subunit: IX91_07665, IX91_17125.
Glycolate <=> Glyoxylate. Glycolate + NAD+ <=> Glyoxylate + NADH + H+ (R00717, EC 1.1.1.29). Catalysed by glycerate dehydrogenase: IX91_13270.
L-Glutamate => L-Glutamine. ATP + L-Glutamate + Ammonia <=> ADP + Orthophosphate + L-Glutamine (R00253, EC 6.3.1.2). Catalysed by glutamine synthetase: glnA (IX91_00305).
Hydroxypyruvate <=> 2-Hydroxy-3-oxopropanoate (R01394, EC 5.3.1.22). Catalysed by hydroxypyruvate isomerase: IX91_23450.
D-Glycerate <=> 2-Hydroxy-3-oxopropanoate. D-Glycerate + NAD+ <=> 2-Hydroxy-3-oxopropanoate + NADH + H+ (R01745, EC 1.1.1.60). Catalysed by 2-hydroxy-3-oxopropionate reductase: IX91_23445.
D-Glycerate <=> 2-Hydroxy-3-oxopropanoate. D-Glycerate + NADP+ <=> 2-Hydroxy-3-oxopropanoate + NADPH + H+ (R01747, EC 1.1.1.60). Catalysed by 2-hydroxy-3-oxopropionate reductase: IX91_23445.
D-Glycerate => 2-Phospho-D-glycerate. D-Glycerate + ATP <=> 2-Phospho-D-glycerate + ADP (R08572, EC 2.7.1.165). Catalysed by glycerate 2-kinase: IX91_23430.
Acetate => Acetyl-CoA. ATP + Acetate + CoA <=> AMP + Diphosphate + Acetyl-CoA (R00235, EC 6.2.1.1). Catalysed by acetyl-CoA synthetase: IX91_00930.
4-Hydroxy-2-oxoglutarate <=> Pyruvate + Glyoxylate (R00470, EC 4.1.3.42). Catalysed by 2-dehydro-3-deoxyphosphogluconate aldolase / (4S)-4-hydroxy-2-oxoglutarate aldolase: IX91_10090, IX91_15905, IX91_16820.
N-Formylderivatives => Formate. 10-Formyltetrahydrofolate + H2O <=> Formate + Tetrahydrofolate (R00944, EC 3.5.1.10). Catalysed by formyltetrahydrofolate deformylase: IX91_10295.

Modules complete in this genome
Glyoxylate cycle (M00012)
Glycine cleavage system (M00621)
